Protein export - Lytechinus variegatus (green sea urchin)
KEGG pathway lvg03060
Organism: Lytechinus variegatus (green sea urchin) (Eukaryotes > Animals > other Deuterostomes > Echinoderms)
Genes are placed on KEGG's reference pathway by orthology. The organism may not use every step.
Class: Genetic Information Processing > Folding, sorting and degradation

## Genes
  oxa1l (121408066): mitochondrial inner membrane protein OXA1L-like [K03217]
  121418803: signal recognition particle 54 kDa protein [K03106; EC 3.6.5.4]
  121410541: protein transport protein Sec61 subunit alpha-like 1 [K10956]
  121421406: protein transport protein Sec61 subunit beta-like [K09481]
  121427592: translocation protein SEC62-like [K12275]
  121413874: translocation protein SEC63 homolog [K09540]
  121414000: translocation protein SEC63 homolog [K09540]
  121428459: endoplasmic reticulum chaperone BiP-like [K09490; EC 5.6.1.10]
  srp9 (121419438): signal recognition particle 9 kDa protein-like [K03109]
  srp14 (121418161): signal recognition particle 14 kDa protein-like isoform X1 [K03104]
  srp72 (121424827): signal recognition particle subunit SRP72-like [K03108]
  srp68 (121422384): signal recognition particle subunit SRP68-like [K03107]
  srp19 (121411094): signal recognition particle 19 kDa protein-like [K03105]
  121420222: signal recognition particle receptor subunit alpha-like [K13431]
  srprb (121427649): signal recognition particle receptor subunit beta-like [K12272]
  get3 (121424100): ATPase ASNA1 homolog [K01551; EC 7.3.2.7, 7.3.-.-]
  get4 (121422722): Golgi to ER traffic protein 4 homolog B-like [K23387]
  121410504: ubiquitin-like protein 4A [K23388]
  bag6 (121428343): large proline-rich protein BAG6-like [K23390]
  121423746: small glutamine-rich tetratricopeptide repeat-containing protein alpha-like [K16365]
  121413308: guided entry of tail-anchored proteins factor 1-like [K22384]
  121413417: guided entry of tail-anchored proteins factor 1-like [K22384]
  tmem208 (121408019): transmembrane protein 208-like [K27164]
  121427211: signal peptidase complex subunit 1-like [K12946; EC 3.4.-.-]
  121429814: probable signal peptidase complex subunit 2 isoform X1 [K12947; EC 3.4.-.-]
  121429927: probable signal peptidase complex subunit 2 [K12947; EC 3.4.-.-]
  spcs3 (121412537): signal peptidase complex subunit 3-like [K12948; EC 3.4.-.-]
  121410294: signal peptidase complex catalytic subunit SEC11A [K13280; EC 3.4.21.89]
  121410296: signal peptidase complex catalytic subunit SEC11A [K13280; EC 3.4.21.89]
  immp1l (121420973): mitochondrial inner membrane protease subunit 1-like isoform X1 [K09647; EC 3.4.21.-]
  immp2l (121410301): mitochondrial inner membrane protease subunit 2-like [K09648; EC 3.4.21.-]
